XMP biosynthesis via de novo pathway in Nocardioides zhouii

Class: Purine metabolism. Proteins placed by automatic annotation (unreviewed entries).

Sub-pathway: XMP from IMP
Step 1 of 1: IMP dehydrogenase (EC 1.1.1.205). Genes: guaB (EUA94_07425, A0A4Q2T685)
  IMP + NAD(+) + H2O = XMP + NADH + H(+) [RHEA:11708]
